2382163.3 (emmamglass/ProbioticsAndWomensHealth), a genome-scale metabolic model of Streptococcus koreensis: subsystems with one or two reactions
The model file names no subsystems; reactions are grouped by the subsystem or pathway that their identifiers have in BiGG, VMH, KEGG or MetaCyc, so a group may be only a fragment of its pathway.
The model names genes by KEGG entries, such as mag:amb1082. These are probably homologs, not this organism's own genes.

1. GDPmannose:dolichyl-phosphate O-beta-D-mannosyltransferase, EC 2.4.1.83
   GDP-mannose + Dolichyl phosphate + H+ ⇌ Dolichyl phosphate D-mannose + GDP  (cytosol)
   Genes: mag:amb1082 or fnu:FN1094 or cpc:Cpar_1895
Subsystem: N-Glycan biosynthesis

1. Hydroxymethylglutaryl Coa Synthase, Mitochondrial, EC 2.3.3.10, 4.1.3.5
   Acetyl-CoA + Acetoacetyl-CoA + H2O → CoA + HMG-CoA + H+  (cytosol)
   Genes: ski:D7D50_04470
Subsystem: Synthesis and degradation of ketone bodies

1. Acrylamidase, EC 3.5.1.4
   Acrylamide + H2O → Acrylate + NH3  (cytosol)
   Genes: vei:Veis_0353 or lagg:B0E33_10030
2. rxn03704, EC 1.13.11.2
   O2 + 3-Vinylcatechol → 2-Hydroxy-6-oxoocta-2,4,7-trienoate + H+  (cytosol)
   Genes: ski:D7D50_06660 or esg:EsVE80_04130
Subsystem: Styrene degradation

1. Glu-Trna(Gln):L-Glutamine Amido-Ligase(Adp-Forming), EC 6.3.5.7
   Glu-tRNA(Gln) + H2O + ATP + L-Glutamine ⇌ Gln-tRNA(Gln) + ADP + Phosphate + L-Glutamate + H+  (cytosol)
   Genes: ert:EUR_22340 or era:ERE_19120 or ste:STER_1592 or ski:D7D50_05305 or ski:D7D50_05310
2. Asp-tRNA(Asn):L-glutamine amido-ligase (ADP-forming), EC 6.3.5.6
   Asn-tRNA(Asn) + ADP + Phosphate + L-Glutamate + 2 H+ ⇌ Asp-tRNA(Asn) + H2O + ATP + L-Glutamine  (cytosol)
   Genes: ert:EUR_22340 or era:ERE_19120 or ste:STER_1592 or ski:D7D50_05305 or ski:D7D50_05310
Subsystem: Aminoacyl-tRNA biosynthesis

1. N-cyclohexylformamide hydro-lyase, EC 4.2.1.103
   N-Cyclohexylformamide + H+ ⇌ Cyclohexyl isocyanide + H2O  (cytosol)
   Genes: ski:D7D50_04900
2. epsilon-Caprolactone lactonohydrolase, EC 3.1.1.-, 3.1.1.17
   2-Oxepanone + H2O → 6-Hydroxyhexanoate + H+  (cytosol)
   Genes: lmoi:VV02_08280
Subsystem: Caprolactam degradation

1. Adenylyl-Molybdopterin:Molybdate Molybdate Transferase (Amp-Forming), EC 2.10.1.1
   Molybdate + 5'-O-{[({[(5aR,8R,9aR)-2-amino-4-oxo-6-sulfanyl-7-sulfido-3,5,5a,8,9a,10-hexahydro-4H-pyrano[3,2-g]pteridin-8-yl]methoxy}phosphinato)oxy]phosphinato}adenosine + H+ ⇌ Mo-molybdopterin + H2O + AMP  (cytosol)
   Genes: aai:AARI_04680 or iva:Isova_2221
Subsystem: molybdenum cofactor biosynthesis

1. cis-3-Chloro-2-propene-1-ol:NAD+ oxidoreductase, EC 1.1.1.1
   cis-3-Chloro-2-propene-1-ol + NAD ⇌ cis-3-Chloroallyl aldehyde + NADH + H+  (cytosol)
   Genes: ski:D7D50_08870 or ski:D7D50_02750 or ski:D7D50_00800 or std:SPPN_10495
Subsystem: Chloroalkane and chloroalkene degradation

1. Alcohol:Nad+ Oxidoreductase, EC 1.1.1.1
   (2-Naphthyl)methanol + NAD ⇌ 2-Naphthaldehyde + NADH + H+  (cytosol)
   Genes: ski:D7D50_08870 or ski:D7D50_02750 or ski:D7D50_00800 or std:SPPN_10495
2. 1-Hydroxymethylnaphthalene:Nad+ Oxidoreductase, EC 1.1.1.1
   1-Naphthalenemethanol + NAD ⇌ 1-Naphthaldehyde + NADH + H+  (cytosol)
   Genes: ski:D7D50_08870 or ski:D7D50_02750 or ski:D7D50_00800 or std:SPPN_10495
Subsystem: Naphthalene degradation

1. primary_alcohol:NAD+ oxidoreductase, EC 1.1.1.1, 1.1.1.71
   1-Alcohol + NAD ⇌ RCHO + NADH + H+  (cytosol)
   Genes: ski:D7D50_08870 or ski:D7D50_02750 or ski:D7D50_00800 or std:SPPN_10495
2. Probable Enoyl-Coa Hydratase/Isomerase, EC 4.2.1.-, 4.2.1.17, 4.2.1.55
   Crotonyl-CoA + H2O ⇌ (S)-3-Hydroxybutyryl-CoA  (cytosol)
   Genes: dex:HWD60_13890
Subsystem: Fatty Acid Degradation

1. 3,4-Dihydroxyphenylglycolaldehyde Reductase, EC 1.1.1.1
   3,4-Dihydroxymandelaldehyde + NADH + H+ ⇌ 3,4-Dihydroxyphenylethyleneglycol + NAD  (cytosol)
   Genes: ski:D7D50_08870 or ski:D7D50_02750 or ski:D7D50_00800 or std:SPPN_10495
2. 4-Hydroxyphenylpyruvate:oxygen oxidoreductase (decarboxylating), EC 1.2.3.13
   2 p-hydroxyphenylpyruvate + O2 → 2 4-Hydroxyphenylacetate + 2 CO2  (cytosol)
Subsystem: Tyrosine metabolism

1. Retinol Dehydrogenase, EC 1.1.1.1, 1.1.1.105
   Retinol + NAD ⇌ Retinal + NADH + H+  (cytosol)
   Genes: ski:D7D50_08870 or ski:D7D50_00800 or std:SPPN_10495
Subsystem: Retinol metabolism

1. N-Acetyl-D-galactosaminyl-(N-acetylneuraminyl)-D-galactosyl-D- glucosylceramide N-acetylhexosaminohydrolase, EC 3.2.1.52
   GM2 + H2O ⇌ N-Acetyl-beta-D-galactosamine + GM3  (cytosol)
   Genes: ski:D7D50_01435 or fbe:FF125_09250 or ski:D7D50_02140
Subsystem: Glycosphingolipid biosynthesis - ganglio series

1. rxn03706, EC 1.13.11.2
   4-Chlorocatechol + O2 → 5-Chloro-2-hydroxymuconic semialdehyde + H+  (cytosol)
   Genes: ski:D7D50_06660 or esg:EsVE80_04130
2. Chloroacetic acid halidohydrolase, EC 3.8.1.2, 3.8.1.3
   Chloroacetic acid + H2O ⇌ H+ + Cl- + Glycolate  (cytosol)
   Genes: tch:CHITON_1290 or esi:Exig_0162
Subsystem: Chlorocyclohexane and chlorobenzene degradation

1. acetyl-CoA:demethylphosphinothricin N-acetyltransferase, EC 2.3.1.-, 2.3.1.183
   Demethylphosphinothricin + Acetyl-CoA ⇌ N-Adpt + CoA + H+  (cytosol)
   Genes: ag:CAA35093
Subsystem: Phosphonate and phosphinate metabolism

1. CTP:3-deoxy-D-manno-octulosonate cytidylyltransferase, EC 2.7.7.38
   KDO + CTP → CMP-KDO + PPi + H+  (cytosol)
   Genes: lyj:FKV23_08795
2. Udp-2,3-Bis(3-Hydroxytetradecanoyl)Glucosamine:2,3-Bis-(3-Hydroxytetradecanoyl)-Alpha-D-Glucosaminyl-1-Phosphate 2,3-Bis(3-Hydroxytetradecanoyl)-Glucosaminyltransferase, EC 2.4.1.182
   UDP-2,3-bis(3-hydroxytetradecanoyl)glucosamine + Lipid X ⇌ Lipid A disaccharide + UDP  (cytosol)
   Genes: bacc:BRDCF_p905
Subsystem: Lipopolysaccharide biosynthesis

1. 1-deoxy-1-imino-D-erythrose 4-phosphate synthase, EC 2.2.1.1
   Aminofructose 6-phosphate + ribose-5-phosphate ⇌ Iminoerythrose 4-phosphate + Sedoheptulose7-phosphate  (cytosol)
   Genes: apv:Apar_0129
Subsystem: Biosynthesis of ansamycins

1. O3-Acetyl-L-serine acetate-lyase (adding hydrogen sulfide), EC 2.5.1.47
   Selenide + O-Acetyl-L-serine ⇌ Acetate + Selenocysteine  (cytosol)
   Genes: ski:D7D50_00485
Subsystem: superpathway of seleno-compound metabolism

1. FMNH2:NAD+ oxidoreductase, EC 1.5.1.-, 1.5.1.29, 1.5.1.39
   NAD + FMNH2 ⇌ NADH + FMN + H+  (cytosol)
   Genes: ljo:LJ_0548 or lpw:LpgJCM5343_16810
2. FMN reductase, EC 1.5.1.-, 1.5.1.29, 1.5.1.38
   NADPH + FMN + H+ ⇌ NADP + FMNH2  (cytosol)
   Genes: pjd:Pjdr2_5638
Subsystem: Butirosin and neomycin biosynthesis

1. 4-isopropenyl-7-methyloxepan-2-one lactonohydrolase, EC 3.1.1.83
   (4S,7R)-4-Isopropenyl-7-methyl-2-oxo-oxepanone + H2O → (3S)-6-Hydroxy-3-isopropenyl-heptanoate + H+  (cytosol)
   Genes: lmoi:VV02_08280
Subsystem: Limonene and pinene degradation

1. Acetate Kinase (Ec:2.7.2.1), EC 2.7.2.15
   ATP + Acetate ⇌ Acetylphosphate + ADP  (cytosol)
   Genes: achr:C2U31_11105 or ski:D7D50_02005
2. Acetyl-Coa:Phosphate Acetyltransferase, EC 2.3.1.8
   Phosphate + Acetyl-CoA ⇌ CoA + Acetylphosphate  (cytosol)
   Genes: ski:D7D50_08150
Subsystem: Taurine and hypotaurine metabolism

1. ATP:lipoate adenylyltransferase, EC 2.7.7.63
   (R)-Lipoic acid + ATP → PPi + Lipoyl-AMP  (cytosol)
   Genes: ski:D7D50_07995
2. rxn07585, EC 2.7.7.63
   Lipoyl-AMP + Apoprotein ⇌ Protein N6-(lipoyl)lysine + AMP + 2 H+  (cytosol)
   Genes: ski:D7D50_07995
Subsystem: Lipoic acid metabolism

1. 3-Ketolactose Hydrolase, EC 3.2.1.23
   3-Ketolactose + H2O ⇌ 3-Keto-beta-D-galactose + beta-D-Glucose  (cytosol)
   Genes: ski:D7D50_03695
Subsystem: lactose degradation II

1. Pyruvate Dehydrogenase, EC 1.2.1.-, 1.2.1.M10, 1.2.4.1
   NAD + CoA + Pyruvate ⇌ NADH + CO2 + Acetyl-CoA  (cytosol)
   Genes: ski:D7D50_08005 or sig:N596_02420 or sig:N596_02425 or ski:D7D50_08000
Subsystem: pyruvate fermentation to acetate and lactate I

1. Zeaxanthin Glucosyltransferase, EC 2.4.1.276
   Zeaxanthin + 2 UDP-glucose ⇌ Zeaxanthin diglucoside + 2 UDP  (cytosol)
   Genes: syz:MYO_1740
Subsystem: Carotenoid biosynthesis

1. Cholesterol:Nad+ 3-Oxidoreductase, EC 1.1.1.145, 5.3.3.1
   Cholesterol + NAD ⇌ Cholestenone + NADH + H+  (cytosol)
   Genes: kbs:EPA93_33540
Subsystem: Steroid degradation

1. Phosphoenolpyruvate:glycerone phosphotransferase, EC 2.7.1.121
   Phosphoenolpyruvate + Glycerone → Pyruvate + Glycerone-phosphate  (cytosol)
   Genes: aey:CDG81_05295 or cai:Caci_1098 or rhr:CKA34_20025
Subsystem: glycerol degradation V

1. Carbonic acid hydro-lyase, EC 4.2.1.1
   H+ + H2CO3 ⇌ H2O + CO2  (cytosol)
   Genes: ski:D7D50_03890
Subsystem: cyanate degradation

1. Estrone 3-sulfate sulfohydrolase, EC 3.1.6.1, 3.1.6.2
   Estrone 3-sulfate + H2O → Estrone + Sulfate + H+  (cytosol)
   Genes: vir:X953_15095
Subsystem: Steroid hormone biosynthesis

1. Udp-N-Acetyl-D-Glucosamine:Undecaprenyl-Phosphate N-Acetyl-D-Glucosamine Phosphotransferase, EC 2.7.8.33
   UDP-N-acetylglucosamine + Undecaprenylphosphate ⇌ Undecaprenyl diphospho N-acetyl-glucosamine + UMP  (cytosol)
   Genes: ski:D7D50_00995
Subsystem: enterobacterial common antigen biosynthesis

1. 2-Oxoglutarate dehydrogenase complex, EC 1.2.1.M9, 1.2.4.2, 1.8.1.4
   NAD + CoA + 2-Oxoglutarate ⇌ NADH + CO2 + Succinyl-CoA  (cytosol)
   Genes: ski:D7D50_08000
Subsystem: superpathway of cytosolic glycolysis (plants), pyruvate dehydrogenase and TCA cycle

1. GALU, EC 2.7.7.9
   UTP + Glucose-1-phosphate ⇌ PPi + UDP-glucose  (cytosol)
   Genes: ski:D7D50_03840
Subsystem: Pentose and glucuronate interconversions

1. Biotin:CoA ligase (AMP-forming), EC 6.2.1.11, 6.3.4.10, 6.3.4.11
   BIOT + ATP → Biotinyl-5-AMP + PPi  (cytosol)
   Genes: ski:D7D50_08985 or wci:WS105_0555
2. Biotinyl-5'-AMP:apo-[carboxylase] ligase (AMP-forming), EC 6.3.4.10, 6.3.4.11, 6.3.4.15
   Apo-[carboxylase] + Biotinyl-5-AMP ⇌ AMP + 2 H+ + Holo-[carboxylase]  (cytosol)
   Genes: ski:D7D50_08985 or wci:WS105_0555
Subsystem: Biotin metabolism

1. S-Adenosyl-L-Methionine:Caffeoyl-Coa 3-O-Methyltransferase, EC 2.1.1.104
   5-Hydroxyferuloyl-CoA + S-Adenosyl-L-methionine ⇌ Sinapoyl-CoA + S-Adenosyl-homocysteine + H+  (cytosol)
   Genes: bce:BC4378
Subsystem: Phenylpropanoid biosynthesis

1. Complex_II, EC 1.3.5.1
   Succinate + Q ⇌ QH2 + Fumarate  (cytosol)
   Genes: lpd:AYR62_15150
2. Fumarate Hydratase, EC 4.2.1.2
   L-Malate ⇌ H2O + Fumarate  (cytosol)
   Genes: ccv:CCV52592_0433
Subsystem: Citrate cycle (TCA cycle)

1. Glutathione: 15-HPETE oxidoreductase, EC 1.11.1.9
   15(S)-HPETE + 2 GSH → 15(S)-HETE + H2O + Oxidized glutathione  (cytosol)
   Genes: ski:D7D50_04525
2. Glutathione: 5-HPETE oxidoreductase, EC 1.11.1.9
   5(S)-HPETE + 2 GSH → 5-HETE + H2O + Oxidized glutathione  (cytosol)
   Genes: ski:D7D50_04525
Subsystem: Arachidonic acid metabolism

1. 3-Hydroxypropionyl-CoA hydro-lyase, EC 4.2.1.116, 4.2.1.17
   3-Hydroxypropanoyl-CoA ⇌ Acrylyl-CoA + H2O  (cytosol)
   Genes: dex:HWD60_13890
Subsystem: beta-Alanine metabolism

1. Atech2, EC 4.2.1.119, 4.2.1.17, 4.2.1.55
   3-Hydroxybutanoyl-CoA ⇌ H2O + Crotonyl-CoA  (cytosol)
   Genes: dex:HWD60_13890
Subsystem: unsaturated, even numbered fatty acid beta-oxidation

1. Cephalosporin-C acetylhdrolase, EC 3.1.1.41
   Cephalosporin C + H2O ⇌ Deacetylcephalosporin C + Acetate + H+  (cytosol)
   Genes: ski:D7D50_07970
Subsystem: Penicillin and cephalosporin biosynthesis

1. rxn40789_c, EC 1.2.1.85
   H2O + NAD + 2-Hydroxymuconic semialdehyde ⇌ (2Z,4E)-2-hydroxyhexa-2,4-dienedioate + NADH + 2 H+  (cytosol)
Subsystem: toluene degradation IV (aerobic) (via catechol)

1. benzene-1,4-diol synthase, EC 3.5.4.-
   p-Aminophenol + H2O + H+ ⇌ NH3 + Quinol  (cytosol)
Subsystem: 4-aminophenol degradation

1. RXN-9458.ce
   2 Fe2+ [extracellular] ⇌ 2 Fe2+ [cytosol]
Subsystem: iron reduction and absorption

1. L-Aspartate-4-Semialdehyde Hydro-Lyase (Adding Pyruvate And Cyclizing), EC 4.2.1.52
   Pyruvate + L-Aspartate4-semialdehyde → Dihydrodipicolinate + 2 H2O + H+  (cytosol)
Subsystem: L-lysine biosynthesis I

1. RXN-13120
   (2Z,4E)-2-hydroxyhexa-2,4-dienedioate ⇌ (3E)-2-oxohex-3-enedioate  (cytosol)
Subsystem: orthanilate degradation

1. Udp-N-Acetyl-D-Mannosamine:N-Acetyl-Beta-D-Glucosaminyldiphosphoundecaprenol Beta-1,4-N-Acetylmannosaminyltransferase, EC 2.4.1.187
   Undecaprenyl diphospho N-acetyl-glucosamine + UDP-N-acetyl-D-mannosamine ⇌ N-Acetyl-beta-D-mannosaminyl-1,4-N-acetyl-D- glucosaminyldiphosphoundecaprenol + UDP  (cytosol)
Subsystem: poly(ribitol phosphate) wall teichoic acid biosynthesis I (B. subtilis)

1. Geranyl-Diphosphate Diphosphate-Lyase [Cyclizing, (-)-Endo-Fenchol-Forming], EC 4.2.3.10
   H2O + Geranyldiphosphate ⇌ Fenchyl alcohol + PPi + H+  (cytosol)
Subsystem: Monoterpenoid biosynthesis

1. aryl-ester hydrolase, EC 3.1.1.-, 3.1.1.2
   H2O + 4-Hydroxyphenylacetate ⇌ Acetate + Quinol  (cytosol)
Subsystem: Bisphenol degradation

1. L-Lysine:2-Oxoglutarate 6-Aminotransferase
   2-Oxoglutarate + L-Lysine ⇌ Allysine + L-Glutamate  (cytosol)
Subsystem: L-lysine degradation VI

1. rxn44063_c
   NAD + 2-Oxoadipate ⇌ NADH + H+ + (3E)-2-oxohex-3-enedioate  (cytosol)
Subsystem: 2-amino-3-carboxymuconate semialdehyde degradation to glutaryl-CoA

1. Anthranilate Hydroxylase, EC 1.14.12.1
   NADH-P-OR-NOP + O2 + 3 H+ + Anthranilate ⇌ NAD(P)+ + CO2 + NH3 + Catechol  (cytosol)
Subsystem: indole-3-acetate degradation

1. Nitrite reductase (NAD(P)H), EC 1.7.1.4
   4 H+ + Nitrite + 3 NADH-P-OR-NOP ⇌ 2 H2O + NH3 + 3 NAD(P)+  (cytosol)
Subsystem: nitrate reduction V (assimilatory)

1. Trans-Rxn0-239.Cp
   Nitrite [extracellular] + Nitrate [extracellular] ⇌ Nitrite [cytosol] + Nitrate [cytosol]
Subsystem: nitrate reduction I (denitrification)

1. Farnesyl Diphosphate:Isopentenyl Diphosphate Farnesyl Cistransferase, EC 2.5.1.-
   Isopentenyldiphosphate + Farnesyldiphosphate → trans,trans,cis-Geranylgeranyl diphosphate + PPi + H+  (cytosol)
Subsystem: rubber biosynthesis

1. rxn41427_c, EC 2.8.1.m
   2 Reduced-ferredoxins + 3 H+ + H2S + L-Aspartate4-semialdehyde ⇌ 2 Oxidized-ferredoxins + H2O + Homocysteine  (cytosol)
Subsystem: L-methionine biosynthesis IV (archaea)

1. 4-Methyl-2-Oxopentanoate:Nad+ Oxidoreductase (Coa-Mehtylpropanoylating), EC 1.2.1.25
   NAD + CoA + 4MOP ⇌ Isovaleryl-CoA + NADH + CO2  (cytosol)
Subsystem: L-leucine degradation I

1. L-Alpha-Aminoadipate Delta-Semialdehyde:Nad+ Oxidoreductase, EC 1.2.1.31
   H2O + Allysine + NAD(P)+ ⇌ 2 H+ + L-2-Aminoadipate + NADH-P-OR-NOP  (cytosol)
Subsystem: L-lysine degradation XI (mammalian)

1. SULFITE-REDUCTASE-FERREDOXIN-RXN, EC 1.8.7.1
   3 H2O + H2S + 6 Oxidized-ferredoxins ⇌ 6 H+ + Sulfite + 6 Reduced-ferredoxins  (cytosol)
Subsystem: assimilatory sulfate reduction II

1. R09996
   2 NO ⇌ N2 + O2  (cytosol)
Subsystem: nitrite-dependent anaerobic methane oxidation

1. Reduced Flavodoxin:Dinitrogen Oxidoreductase (Atp-Hydrolysing), EC 1.19.6.1
   6 Reduced-flavodoxins + H2O + ATP + 7 H+ + N2 ⇌ 6 Oxidized-flavodoxins + ADP + Phosphate + 2 NH3  (cytosol)
Subsystem: nitrogen fixation II (flavodoxin)

1. bifurcating [FeFe] hydrogenase, EC 1.12.1.4
   2 H2 + NAD + 2 Oxidized-ferredoxins ⇌ NADH + 3 H+ + 2 Reduced-ferredoxins  (cytosol)
Subsystem: hydrogen production I